One subsystem of EMBL GEMs Poseidonocella sedimentorum KMM 9023 NRIC 0796 JCM 17311 KCTC 23692, a genome-scale metabolic model of Poseidonocella sedimentorum KMM 9023 NRIC 0796 JCM 17311 KCTC 23692: 3 reactions and 3 genes.
The model file names no subsystems; reactions are grouped by the subsystem or pathway that their identifiers have in BiGG, VMH, KEGG or MetaCyc, so a group may be only a fragment of its pathway.

- Crotonoyl-CoA + H+ + NADH -> Butanoyl-CoA + NAD+ in the cytosol. Acyl-CoA dehydrogenase (butanoyl-CoA) (EC 1.3.99.2), encoded by WP_092076576.1.
- H+ + Trans-Hex-2-enoyl-CoA + NADH -> Hexanoyl-CoA (n-C6:0CoA) + NAD+ in the cytosol. Acyl-CoA dehydrogenase (hexanoyl-CoA) (EC 1.3.1.44), encoded by WP_092076576.1.
- ATP + CoA + Tetradecanoate (n-C14:0) -> AMP + Diphosphate + Tetradecanoyl-CoA (n-C14:0CoA) in the cytosol. Fatty acid  CoA ligase  tetradecanoate, encoded by WP_092075725.1 or WP_092076056.1.

Genes: WP_092076576.1, WP_092075725.1, WP_092076056.1

Subsystem: Fatty Acid Degradation